Organism: Trichoplusia ni. Proteins placed by automatic annotation (unreviewed entries).

Member: tryptophan 2,3-dioxygenase (EC 1.13.11.11). Genes: LOC113499804 (A0A7E5W662)
  L-tryptophan + O2 = N-formyl-L-kynurenine [RHEA:24536]

Pathway: ommochrome biosynthesis (pigment biosynthesis) in Trichoplusia ni.
